Glycolysis in Dehalobacterium formicoaceticum DMC

Genome GCF_002224645.1 (Clostridia); 11 of 18 orthologous groups present.

- Hxk, Hexokinase (COG5026; EC 2.7.1.1): CEQ75_RS07395 (WP_198306656.1, 435 aa)
- Pgi, Glucose-6-phosphate isomerase (COG0166; EC 5.3.1.9): CEQ75_RS05025 (WP_089609361.1, 359 aa)
- PfkA, 6-phosphofructokinase, ATP- or PPi-dependent (COG0205; EC 2.7.1.11;EC 2.7.1.90): CEQ75_RS04110 (WP_089609200.1, 360 aa), CEQ75_RS13775 (WP_089611534.1, 407 aa), CEQ75_RS15955 (WP_089612075.1, 319 aa)
- Fba, Fructose bisphosphate aldolase, class II (COG0191; EC 4.1.2.13): CEQ75_RS13980 (WP_089611592.1, 309 aa)
- TpiA, Triosephosphate isomerase (COG0149; EC 5.3.1.1): CEQ75_RS01805 (WP_089608825.1, 248 aa)
- GapA, Glyceraldehyde-3-phosphate dehydrogenase (COG0057; EC 1.2.1.12): CEQ75_RS01815 (WP_089608827.1, 334 aa)
- Pgk, 3-phosphoglycerate kinase (COG0126; EC 2.7.2.3): CEQ75_RS01810 (WP_089608826.1, 396 aa)
- GpmI, Phosphoglycerate mutase, BPG-independent (COG0696; EC 5.4.2.12): CEQ75_RS01800 (WP_089608824.1, 515 aa)
- ApgM, Phosphoglycerate mutase, BPG-independent, archaeal type (COG3635; EC 5.4.2.12): CEQ75_RS06555 (WP_089609613.1, 404 aa)
- Eno, Enolase (COG0148; EC 4.2.1.11): CEQ75_RS01795 (WP_089608823.1, 428 aa)
- PykF, Pyruvate kinase (COG0469; EC 2.7.1.40): CEQ75_RS15950 (WP_089612675.1, 581 aa)
Not found in this genome: Glk (COG0837), OxdD (COG2140), RbsK (COG0524), Pfk2 (COG4809), Fba1 (COG3588), FbaB (COG1830), GpmA (COG0588)
